Glycerophospholipid metabolism in Legionella hackeliae

Class: Membrane lipid metabolism. Proteins placed by automatic annotation (unreviewed entries).

Member: glycerol-3-phosphate dehydrogenase [NAD(P)(+)] (EC 1.1.1.94); glycerol-3-phosphate dehydrogenase (NAD(+)) (EC 1.1.1.8). Genes: gpsA (LHA_0736, A0A0A8UM43)
  sn-glycerol 3-phosphate + NAD(+) = dihydroxyacetone phosphate + NADH + H(+) [RHEA:11092]
  sn-glycerol 3-phosphate + NADP(+) = dihydroxyacetone phosphate + NADPH + H(+) [RHEA:11096]
